L-histidine degradation into L-glutamate in Ornatilinea apprima

Class: Amino-acid degradation. Proteins placed by automatic annotation (unreviewed entries).

Sub-pathway: N-formimidoyl-L-glutamate from L-histidine
Step 1 of 3: histidine ammonia-lyase (EC 4.3.1.3). Genes: ADN00_00040 (A0A0P6XDN8)
  L-histidine = trans-urocanate + NH4(+) [RHEA:21232]
Step 2 of 3: urocanate hydratase (EC 4.2.1.49). Genes: hutU (ADN00_17850, A0A0P6WQ19)
  4-imidazolone-5-propanoate = trans-urocanate + H2O [RHEA:13101]
Step 3 of 3: imidazolonepropionase (EC 3.5.2.7). Genes: hutI (ADN00_01390, A0A0P6XK36)
  4-imidazolone-5-propanoate + H2O = N-formimidoyl-L-glutamate [RHEA:23660]

Not placed at a step:
Other members. Genes: ADN00_19190 (A0A0P6XMK4)
